Organism: Candidatus Sulfobium mesophilum. Proteins placed by automatic annotation (unreviewed entries).

Other members. Genes: folK (NBG4_730010, A0A2U3QKG3)

Pathway: tetrahydrofolate biosynthesis (cofactor biosynthesis) in Candidatus Sulfobium mesophilum.
